# SLAMF7
Organism: Callithrix jacchus

Receptors in cell-cell communication lists:
SLAMF7: listed by ConnectomeDB2025; inferred from the human pair; PMID 31358854